Pyruvate fermentation to lactate in Microbacterium foliorum

Class: Fermentation. Proteins placed by automatic annotation (unreviewed entries).

Sub-pathway: (S)-lactate from pyruvate
Step 1 of 1: L-lactate dehydrogenase (EC 1.1.1.27). Genes: ldh2 (RN50_00948, A0A0F0KU14)
  (S)-lactate + NAD(+) = pyruvate + NADH + H(+) [RHEA:23444]
